A KEGG organism pathway
Organism: Shewanella loihica (Prokaryotes > Bacteria > other Gammaproteobacteria > Shewanella)
Genes are placed on KEGG's reference pathway by orthology. The organism may not use every step.

## Reactions
* di-trans,poly-cis-Undecaprenyl diphosphate => di-trans,poly-cis-Undecaprenyl phosphate. di-trans,poly-cis-Undecaprenyl diphosphate + H2O <=> di-trans,poly-cis-Undecaprenyl phosphate + Orthophosphate (R05627, EC 3.6.1.27). Catalysed by undecaprenyl-diphosphatase: Shew_1004; undecaprenyl-diphosphatase: Shew_3368.
* UDP-N-acetyl-D-glucosamine + di-trans,poly-cis-Undecaprenyl phosphate => N-Acetyl-alpha-D-glucosaminyl-diphospho-ditrans,octacis-undecaprenol. UDP-N-acetyl-D-glucosamine + di-trans,poly-cis-Undecaprenyl phosphate <=> N-Acetyl-alpha-D-glucosaminyl-diphospho-ditrans,octacis-undecaprenol + UMP (R12859, EC 2.7.8.33). Catalysed by UDP-GlcNAc:undecaprenyl-phosphate/decaprenyl-phosphate GlcNAc-1-phosphate transferase: Shew_1416, Shew_1417.
* N-Acetyl-beta-D-mannosaminyl-(1->4)-N-acetyl-alpha-D-glucosaminyl-diphospho-ditrans,octacis-undecaprenol + CDP-glycerol => 4-O-[(2R)-1-Glycerophospho]-N-acetyl-beta-D-mannosaminyl-(1->4)-N-acetyl-alpha-D-glucosaminyl-diphospho-ditrans,octacis-undecaprenol. CDP-glycerol + N-Acetyl-beta-D-mannosaminyl-(1->4)-N-acetyl-alpha-D-glucosaminyl-diphospho-ditrans,octacis-undecaprenol <=> CMP + 4-O-[(2R)-1-Glycerophospho]-N-acetyl-beta-D-mannosaminyl-(1->4)-N-acetyl-alpha-D-glucosaminyl-diphospho-ditrans,octacis-undecaprenol (R12860, EC 2.7.8.44). Catalysed by teichoic acid glycerol-phosphate primase: Shew_3696.

Name of this pathway: Teichoic acid biosynthesis - Shewanella loihica
KEGG pathway slo00552
Class: Metabolism > Glycan biosynthesis and metabolism
